ARMC1
Organism: Homo sapiens
Evidence: text mining, prediction, high-throughput screens or automatic expansion of pathway diagrams; not curated as such by hand
Identifier: Q9NVT9
Protein name: Armadillo repeat-containing protein 1

Text-mined or predicted regulation:
1. Transcription factors without a cited paper, each regulates transcription of ARMC1: CEBPA, E2F4, ETS1, FOS, HNF4A, STAT1, TFAP2C [PAZAR, DoRothEA confidence D]